LPS lipid A biosynthesis in Rothia dentocariosa

Class: Bacterial outer membrane biogenesis. Proteins placed by automatic annotation (unreviewed entries).

Member: glucosamine-1-phosphate N-acetyltransferase (EC 2.3.1.157); UDP-N-acetylglucosamine diphosphorylase (EC 2.7.7.23). Genes: glmU (CRM92_06095, A0A2A8D5P3)
  alpha-D-glucosamine 1-phosphate + acetyl-CoA = N-acetyl-alpha-D-glucosamine 1-phosphate + CoA + H(+) [RHEA:13725]
  N-acetyl-alpha-D-glucosamine 1-phosphate + UTP + H(+) = UDP-N-acetyl-alpha-D-glucosamine + diphosphate [RHEA:13509]
